Pyruvate metabolism - Pseudoalteromonas lipolytica
KEGG pathway pdj00620
Organism: Pseudoalteromonas lipolytica (Prokaryotes > Bacteria > other Gammaproteobacteria > Pseudoalteromonas)
Projected from a reference pathway through KEGG orthologs, so not all of it need apply to this organism.
Class: Metabolism > Carbohydrate metabolism

Pyruvate oxidation, pyruvate => acetyl-CoA (module M00307, complete in this genome):
1. Pyruvate + Thiamin diphosphate => 2-(alpha-Hydroxyethyl)thiamine diphosphate. Pyruvate + Thiamin diphosphate <=> 2-(alpha-Hydroxyethyl)thiamine diphosphate + CO2 (R00014, EC 1.2.4.1). Catalysed by pyruvate dehydrogenase E1 component: aceE (D0907_13700).
2. 2-(alpha-Hydroxyethyl)thiamine diphosphate + Enzyme N6-(lipoyl)lysine <=> [Dihydrolipoyllysine-residue acetyltransferase] S-acetyldihydrolipoyllysine + Thiamin diphosphate (R03270, EC 1.2.4.1). Catalysed by pyruvate dehydrogenase E1 component: aceE.
3. [Dihydrolipoyllysine-residue acetyltransferase] S-acetyldihydrolipoyllysine <=> Acetyl-CoA + Enzyme N6-(dihydrolipoyl)lysine. Acetyl-CoA + Enzyme N6-(dihydrolipoyl)lysine <=> CoA + [Dihydrolipoyllysine-residue acetyltransferase] S-acetyldihydrolipoyllysine (R02569, EC 2.3.1.12). Catalysed by pyruvate dehydrogenase E2 component (dihydrolipoyllysine-residue acetyltransferase): D0907_13695.
  Alternative to steps 1-3: Pyruvate => Acetyl-CoA. Pyruvate + CoA + NAD+ <=> Acetyl-CoA + CO2 + NADH + H+ (R00209, EC 1.2.1.104). Catalysed by pyruvate dehydrogenase E1 component: aceE; dihydrolipoyl dehydrogenase: lpdA (D0907_13690); pyruvate dehydrogenase E2 component (dihydrolipoyllysine-residue acetyltransferase): D0907_13695.
4. Enzyme N6-(dihydrolipoyl)lysine <=> Enzyme N6-(lipoyl)lysine. Enzyme N6-(dihydrolipoyl)lysine + NAD+ <=> Enzyme N6-(lipoyl)lysine + NADH + H+ (R07618, EC 1.8.1.4). Catalysed by dihydrolipoyl dehydrogenase: lpdA.

Phosphate acetyltransferase-acetate kinase pathway, acetyl-CoA => acetate (module M00579, complete in this genome):
1. Acetyl-CoA <=> Acetyl phosphate. Acetyl-CoA + Orthophosphate <=> CoA + Acetyl phosphate (R00230, EC 2.3.1.8). Catalysed by phosphate acetyltransferase: D0907_07145.
2. Acetyl phosphate <=> Acetate. ATP + Acetate <=> ADP + Acetyl phosphate (R00315, EC 2.7.2.1). Catalysed by acetate kinase: D0907_07150.

CAM (Crassulacean acid metabolism), dark (module M00168, complete in this genome):
1. Phosphoenolpyruvate + CO2 => Oxaloacetate. Orthophosphate + Oxaloacetate <=> H2O + Phosphoenolpyruvate + CO2 (R00345, EC 4.1.1.31). Catalysed by phosphoenolpyruvate carboxylase: D0907_17765.
2. Oxaloacetate <=> (S)-Malate. (S)-Malate + NAD+ <=> Oxaloacetate + NADH + H+ (R00342, EC 1.1.1.37). Catalysed by malate dehydrogenase: D0907_13655.

Further reactions:
  (S)-Malate <=> Pyruvate + CO2. (S)-Malate + NADP+ <=> Pyruvate + CO2 + NADPH + H+ (R00216, EC 1.1.1.40). Catalysed by malate dehydrogenase (oxaloacetate-decarboxylating)(NADP+): D0907_14550.
  Pyruvate <=> Phosphoenolpyruvate. ATP + Pyruvate + H2O <=> AMP + Phosphoenolpyruvate + Orthophosphate (R00199, EC 2.7.9.2). Catalysed by pyruvate, water dikinase: D0907_18125.
  Phosphoenolpyruvate => Pyruvate. ATP + Pyruvate <=> ADP + Phosphoenolpyruvate (R00200, EC 2.7.1.40). Catalysed by pyruvate kinase: pyk (D0907_08770).
  Acetate <=> Acetyl adenylate. ATP + Acetate <=> Diphosphate + Acetyl adenylate (R00316, EC 6.2.1.1). Catalysed by acetyl-CoA synthetase: acs (D0907_03600).
  Acetyl adenylate <=> Acetyl-CoA. Acetyl adenylate + CoA <=> AMP + Acetyl-CoA (R00236, EC 6.2.1.1). Catalysed by acetyl-CoA synthetase: acs.
  Acetyl-CoA => Acetoacetyl-CoA. 2 Acetyl-CoA <=> CoA + Acetoacetyl-CoA (R00238, EC 2.3.1.9). Catalysed by acetyl-CoA C-acetyltransferase: D0907_08000.
  Acetyl-CoA => (S)-Malate. (S)-Malate + CoA <=> Acetyl-CoA + H2O + Glyoxylate (R00472, EC 2.3.3.9). Catalysed by malate synthase: D0907_18445.
  (S)-Malate <=> Pyruvate. (S)-Malate + NAD+ <=> Pyruvate + CO2 + NADH + H+ (R00214, EC 1.1.1.38). Catalysed by malate dehydrogenase (oxaloacetate-decarboxylating): D0907_08455.
  Acetyl-CoA => Malonyl-CoA. ATP + Acetyl-CoA + HCO3- <=> ADP + Orthophosphate + Malonyl-CoA (R00742, EC 6.4.1.2). Catalysed by acetyl-CoA carboxylase, biotin carboxylase subunit: accC (D0907_15305); acetyl-CoA carboxylase carboxyl transferase subunit alpha: accA (D0907_05690); acetyl-CoA carboxylase carboxyl transferase subunit beta: D0907_05345, D0907_20430; acetyl-CoA carboxylase biotin carboxyl carrier protein: D0907_15310.
  Acetyl-CoA => alpha-Isopropylmalate. alpha-Isopropylmalate + CoA <=> Acetyl-CoA + 3-Methyl-2-oxobutanoic acid + H2O (R01213, EC 2.3.3.13). Catalysed by 2-isopropylmalate synthase: D0907_15680.
  (R)-Lactate => Pyruvate. (R)-Lactate + Acceptor <=> Pyruvate + Reduced acceptor (R00297, EC 1.1.99.6). Catalysed by D-lactate dehydrogenase: D0907_18500.
  (R)-Lactate <=> Pyruvate. (R)-Lactate + NAD+ <=> Pyruvate + NADH + H+ (R00704, EC 1.1.1.28). Catalysed by D-lactate dehydrogenase: D0907_09780.
  Oxaloacetate <=> Phosphoenolpyruvate. ATP + Oxaloacetate <=> ADP + Phosphoenolpyruvate + CO2 (R00341, EC 4.1.1.49). Catalysed by phosphoenolpyruvate carboxykinase (ATP): D0907_01695.
  Phosphoenolpyruvate => Pyruvate. Nucleoside triphosphate + Pyruvate <=> NDP + Phosphoenolpyruvate (R02320, EC 2.7.1.40). Catalysed by pyruvate kinase: pyk.
  Oxaloacetate => Pyruvate. Oxaloacetate + 2 Sodium cation <=> Pyruvate + CO2 + 2 Sodium cation (R12212, EC 7.2.4.2). Catalysed by oxaloacetate decarboxylase (Na+ extruding) subunit alpha: oadA (D0907_04300); oxaloacetate decarboxylase (Na+ extruding) subunit gamma: D0907_04295; carboxybiotin decarboxylase: D0907_04305.
  (S)-Malate <=> Fumarate. (S)-Malate <=> Fumarate + H2O (R01082, EC 4.2.1.2). Catalysed by fumarate hydratase, class I: D0907_10215; fumarate hydratase, class II: D0907_00475.
  Ethanol <=> Acetaldehyde. Ethanol + NADP+ <=> Acetaldehyde + NADPH + H+ (R00746, EC 1.1.1.2). Catalysed by alcohol dehydrogenase (NADP+): D0907_07340.
  Acetaldehyde <=> Acetate. Acetaldehyde + NADP+ + H2O <=> Acetate + NADPH + H+ (R00711, EC 1.2.1.-). Catalysed by aldehyde dehydrogenase: D0907_19530.
  Ethanol <=> Acetaldehyde. Ethanol + NAD+ <=> Acetaldehyde + NADH + H+ (R00754, EC 1.1.1.1). Catalysed by S-(hydroxymethyl)glutathione dehydrogenase / alcohol dehydrogenase: D0907_07410; alcohol dehydrogenase, propanol-preferring: adhP (D0907_17185).
  (R)-S-Lactoylglutathione => (R)-Lactate. (R)-S-Lactoylglutathione + H2O <=> Glutathione + (R)-Lactate (R01736, EC 3.1.2.6). Catalysed by hydroxyacylglutathione hydrolase: D0907_08795, gloB (D0907_10320).
  (R)-Lactaldehyde <=> Methylglyoxal. (R)-Lactaldehyde + NAD+ <=> Methylglyoxal + NADH + H+ (R02527, EC 1.1.1.79). Catalysed by glyoxylate/hydroxypyruvate reductase: D0907_11115.
  (R)-S-Lactoylglutathione <=> Methylglyoxal. (R)-S-Lactoylglutathione <=> Glutathione + Methylglyoxal (R02530, EC 4.4.1.5). Catalysed by lactoylglutathione lyase: gloA (D0907_06175), gloA (D0907_08090).

Modules complete in this genome:
  Phosphate acetyltransferase-acetate kinase pathway, acetyl-CoA => acetate (M00579)
  CAM (Crassulacean acid metabolism), dark (M00168)
  Pyruvate oxidation, pyruvate => acetyl-CoA (M00307)
